# Xylene degradation - Streptomyces nodosus
KEGG pathway snq00622
Organism: Streptomyces nodosus (Prokaryotes > Bacteria > Actinomycetota > Streptomyces)
Genes are placed on KEGG's reference pathway by orthology. The organism may not use every step.
Class: Metabolism > Xenobiotics biodegradation and metabolism

## Reactions
- p-Tolualdehyde => Toluate. p-Tolualdehyde + NADP+ + H2O <=> Toluate + NADPH + H+ (R05289, EC 1.2.1.28). Catalysed by benzaldehyde dehydrogenase (NAD): CP978_32850.
- 2-Methylbenzaldehyde => o-Toluate. 2-Methylbenzaldehyde + NADP+ + H2O <=> o-Toluate + NADPH + H+ (R05663, EC 1.2.1.28). Catalysed by benzaldehyde dehydrogenase (NAD): CP978_32850.
- 3-Methylbenzaldehyde => m-Methylbenzoate. 3-Methylbenzaldehyde + NADP+ + H2O <=> m-Methylbenzoate + NADPH + H+ (R05664, EC 1.2.1.28). Catalysed by benzaldehyde dehydrogenase (NAD): CP978_32850.
- 2-Hydroxy-2,4-pentadienoate => 4-Hydroxy-2-oxopentanoate. 2-Hydroxy-2,4-pentadienoate + H2O <=> 4-Hydroxy-2-oxopentanoate (R02601, EC 4.2.1.80). Catalysed by 2-keto-4-pentenoate hydratase: CP978_25545.
- 4-Hydroxy-2-oxopentanoate => Pyruvate + Acetaldehyde. Acetaldehyde + Pyruvate <=> 4-Hydroxy-2-oxopentanoate (R00750, EC 4.1.3.39). Catalysed by 4-hydroxy 2-oxovalerate aldolase: dmpG (CP978_25535).
- Acetaldehyde <=> Acetyl-CoA. Acetaldehyde + CoA + NAD+ <=> Acetyl-CoA + NADH + H+ (R00228, EC 1.2.1.10). Catalysed by acetaldehyde dehydrogenase: CP978_25540.
- 4-Methylcatechol => 2-Hydroxy-5-methyl-cis,cis-muconic semialdehyde. 4-Methylcatechol + Oxygen <=> 2-Hydroxy-5-methyl-cis,cis-muconic semialdehyde (R05295, EC 1.13.11.2). Catalysed by catechol 2,3-dioxygenase: CP978_34370.
- 2,3-Dihydroxytoluene => 2-Hydroxy-6-keto-2,4-heptadienoate. 2,3-Dihydroxytoluene + Oxygen <=> 2-Hydroxy-6-keto-2,4-heptadienoate (R04089, EC 1.13.11.2). Catalysed by catechol 2,3-dioxygenase: CP978_34370.

## Compounds on the reference map, across all species
Pyruvate; Acetyl-CoA; Acetaldehyde; Propanoyl-CoA; Propanal; 2-Hydroxy-2,4-pentadienoate; Toluate; 2,3-Dihydroxytoluene; 4-Hydroxy-2-oxopentanoate; 2-Hydroxy-6-keto-2,4-heptadienoate; p-Cymene; p-Cumic alcohol; 4-Isopropylbenzaldehyde; p-Cumate; cis-2,3-Dihydroxy-2,3-dihydro-p-cumate; 2,3-Dihydroxy-p-cumate; 2-Hydroxy-3-carboxy-6-oxo-7-methylocta-2,4-dienoate; 2-Hydroxy-6-oxo-7-methylocta-2,4-dienoate; 1,6-Dihydroxy-5-methylcyclohexa-2,4-dienecarboxylate; cis-1,2-Dihydroxy-4-methylcyclohexa-3,5-diene-1-carboxylate; 4-Methylcatechol; 1,2-Dihydroxy-6-methylcyclohexa-3,5-dienecarboxylate; p-Xylene; 4-Methylbenzyl alcohol; p-Tolualdehyde; 2-Hydroxy-5-methyl-cis,cis-muconic semialdehyde; 4-Hydroxy-2-oxohexanoic acid; m-Xylene; 3-Methylbenzaldehyde; m-Methylbenzoate; o-Xylene; 2-Methylbenzyl alcohol; 2-Methylbenzaldehyde; o-Toluate; 3-Methylbenzyl alcohol; 2-Hydroxy-5-methyl-cis,cis-muconate; 2-Oxo-5-methyl-cis-muconate; 2-Hydroxy-cis-hex-2,4-dienoate

## Related pathways
- Glycolysis / Gluconeogenesis; Citrate cycle (TCA cycle); Toluene degradation; Propanoate metabolism
